AGORA2 Fructobacillus pseudoficulneus DSM 15468: Tyrosine metabolism
Organism: Fructobacillus pseudoficulneus DSM 15468
3 reactions and 5 genes.

- NAD+ + Prephenate -> 3-(4-hydroxyphenyl)pyruvate + CO2 + NADH in the cytosol. prephenate dehydrogenase (EC 1.3.1.12), encoded by BLW39_RS01950. MetaNetX MNXR4402.
- 2-Oxoglutarate + L-tyrosine <-> 3-(4-hydroxyphenyl)pyruvate + L-glutamate in the cytosol. Tyrosine Transaminase (EC 2.6.1.1, 2.6.1.5, 2.6.1.57, 2.6.1.9), encoded by BLW39_RS02575 or BLW39_RS02410 or BLW39_RS02565 or BLW39_RS02415. KEGG R00734; MetaNetX MNXR105000.
- NADP+ + Prephenate -> 3-(4-hydroxyphenyl)pyruvate + CO2 + NADPH in the cytosol. PrephenateNADP+ oxidoreductase(decarboxylating) (EC 1.3.1.13), encoded by BLW39_RS01950. MetaNetX MNXR4403.